Organism: Thalassovita mangrovi. Proteins placed by automatic annotation (unreviewed entries).

Member: glycerol-3-phosphate dehydrogenase [NAD(P)(+)] (EC 1.1.1.94); glycerol-3-phosphate dehydrogenase (NAD(+)) (EC 1.1.1.8). Genes: gpsA (GR167_08390, A0A6L8LLC3)
  sn-glycerol 3-phosphate + NAD(+) = dihydroxyacetone phosphate + NADH + H(+) [RHEA:11092]
  sn-glycerol 3-phosphate + NADP(+) = dihydroxyacetone phosphate + NADPH + H(+) [RHEA:11096]

Pathway: glycerophospholipid metabolism (membrane lipid metabolism) in Thalassovita mangrovi.
